Lipoprotein biosynthesis (signal peptide cleavage) in Nocardioides cavernae

Class: Protein modification. Proteins placed by automatic annotation (unreviewed entries).

Other members. Genes: lspA (F4692_003619, A0A7Y9KR80)
